PpGpp biosynthesis in Actinomadura rudentiformis

Class: Purine metabolism. Proteins placed by automatic annotation (unreviewed entries).

Sub-pathway: ppGpp from GTP
Step 1 of 2: GTP diphosphokinase (EC 2.7.6.5). Genes: F8566_43095 (A0A6H9YIV5)
  GTP + ATP = guanosine 3'-diphosphate 5'-triphosphate + AMP [RHEA:22088]
